MapMan bin: Secondary metabolism > phenolics > flavonoid biosynthesis > anthocyanidins > anthocyanidin reductase
Species: Triticum turgidum
Database: MapMan bin assignment (PLAZA 5.0)
Identifier: 9.2.2.10.3
Parent bin: Secondary metabolism > phenolics > flavonoid biosynthesis > anthocyanidins

Genes assigned to this bin (1):
- TRITD2Bv1G228650
